A KEGG organism pathway
Organism: Solenopsis invicta (red fire ant) (Eukaryotes > Animals > Insects > Hymenoptera)
Genes are placed on KEGG's reference pathway by orthology. The organism may not use every step.

[Reactions]
2-Aminoethylphosphonate => CMP-2-aminoethylphosphonate. CTP + 2-Aminoethylphosphonate <=> Diphosphate + CMP-2-aminoethylphosphonate (R04247, EC 2.7.7.14). Catalysed by ethanolamine-phosphate cytidylyltransferase: Pect (105194573).
CMP-2-aminoethylphosphonate => Diacylglyceryl-2-aminoethylphosphonate. CMP-2-aminoethylphosphonate + 1,2-Diacyl-sn-glycerol <=> CMP + Diacylglyceryl-2-aminoethylphosphonate (R04920, EC 2.7.8.1). Catalysed by ethanolaminephosphotransferase: 105194057; choline/ethanolamine phosphotransferase: bbc (105199340).
N-Trimethyl-2-aminoethylphosphonate => CMP-N-trimethyl-2-aminoethylphosphonate. CTP + N-Trimethyl-2-aminoethylphosphonate <=> Diphosphate + CMP-N-trimethyl-2-aminoethylphosphonate (R02590, EC 2.7.7.15). Catalysed by choline-phosphate cytidylyltransferase: 105195638.
CMP-N-trimethyl-2-aminoethylphosphonate => Diacylglyceryl-N-trimethyl-2-aminoethylphosphonate. CMP-N-trimethyl-2-aminoethylphosphonate + 1,2-Diacyl-sn-glycerol <=> CMP + Diacylglyceryl-N-trimethyl-2-aminoethylphosphonate (R04922, EC 2.7.8.2). Catalysed by choline/ethanolamine phosphotransferase: bbc.

Name of this pathway: Phosphonate and phosphinate metabolism - Solenopsis invicta (red fire ant)
KEGG pathway soc00440
Class: Metabolism > Metabolism of other amino acids
